Organism: Periconia macrospinosa. Proteins placed by automatic annotation (unreviewed entries).

Member: gluconokinase (EC 2.7.1.12). Genes: DM02DRAFT_532292 (A0A2V1DJ21), DM02DRAFT_607861 (A0A2V1ECW4)
  D-gluconate + ATP = 6-phospho-D-gluconate + ADP + H(+) [RHEA:19433]

Pathway: D-gluconate degradation (carbohydrate acid metabolism) in Periconia macrospinosa.
